Organism: Zea mays P39
Source: MaizeGDB_E2P2_P39 E2P2 pathway table (computationally predicted pathway/genome database)

Reaction steps:
1. violaxanthin => trans-neoxanthin (EC 5.3.99.9)
   no enzyme is linked to this step in the database
2. trans-neoxanthin => 9'-cis-neoxanthin (EC 5.2.1)
   no enzyme is linked to this step in the database
3. 9'-cis-neoxanthin + dioxygen => 2-cis,4-trans-xanthoxin + (3S,5R,6R)-3,5-dihydroxy-6,7-didehydro-5,6-dihydro-12'-apo-β-caroten-12'-al (EC 1.13.11.51)
   enzyme: 9-cis-epoxycarotenoid dioxygenase, encoded by Zm00040ab034170, Zm00040ab034180, Zm00040ab038730, Zm00040ab049740, Zm00040ab053690, Zm00040ab077140, Zm00040ab125240, Zm00040ab144180, Zm00040ab201000, Zm00040ab220820, Zm00040ab233270, Zm00040ab268940, Zm00040ab316640, Zm00040ab319330, Zm00040ab327900, Zm00040ab329970, Zm00040ab399940
4. 2-cis,4-trans-xanthoxin + NAD+ => (+)-cis-abscisic aldehyde + NADH + H+ (EC 1.1.1.288)
   enzyme: xanthoxin dehydrogenase, encoded by Zm00040ab014910, Zm00040ab181550, Zm00040ab226540, Zm00040ab421620
5. (+)-cis-abscisic aldehyde + H2O + dioxygen => H+ + 2-cis-abscisate + hydrogen peroxide (EC 1.2.3.14)
   no enzyme is linked to this step in the database

Genes (21): Zm00040ab034170, Zm00040ab034180, Zm00040ab038730, Zm00040ab049740, Zm00040ab053690, Zm00040ab077140, Zm00040ab125240, Zm00040ab144180, Zm00040ab201000, Zm00040ab220820, Zm00040ab233270, Zm00040ab268940, Zm00040ab316640, Zm00040ab319330, Zm00040ab327900, Zm00040ab329970, Zm00040ab399940, Zm00040ab014910, Zm00040ab181550, Zm00040ab226540, Zm00040ab421620

This is the pathway abscisic acid biosynthesis

Identifier: PWY-695
Synonyms: ABA synthesis
Pathway class: Abscisic Acid Biosynthesis
Linked pathways: 2-cis-abscisate -> abscisic acid degradation to phaseic acid -> abscisic acid degradation by glucosylation
Expected taxonomic range: Embryophyta
Evidence in the reference record: experimental
References: PMID 15862093, 12692318

Summary (from the reference record of this pathway):
Abscisic acid was initially thought to induce abscission of leaves. Now, however, abscission is known to be regulated by ethylene. Accumulation of ABA during seed development has been associated with maturation of the seed, development of desiccation tolerance and suppression of vivipary. Rapid increases of ABA has also been linked to water stress-induced closure of stomata. (Buchanan et al, Biochemistry and Molecular Biology of Plants).
